MapMan bin: Protein modification > glycosylation > N-linked glycosylation > dolichol-phosphate-linked oligosaccharide precursor assembly > ALG13-ALG14 UDP-N-acetylglucosamine transferase heterodimer
Species: Populus trichocarpa
Database: MapMan bin assignment (PLAZA 5.0)
Identifier: 18.1.1.4.2
Parent bin: Protein modification > glycosylation > N-linked glycosylation > dolichol-phosphate-linked oligosaccharide precursor assembly
Child terms with annotated genes: Protein modification > glycosylation > N-linked glycosylation > dolichol-phosphate-linked oligosaccharide precursor assembly > ALG13-ALG14 UDP-N-acetylglucosamine transferase heterodimer > catalytic component ALG13 (2); Protein modification > glycosylation > N-linked glycosylation > dolichol-phosphate-linked oligosaccharide precursor assembly > ALG13-ALG14 UDP-N-acetylglucosamine transferase heterodimer > membrane-anchor component ALG14 (2)

Protein modification > glycosylation > N-linked glycosylation > dolichol-phosphate-linked oligosaccharide precursor assembly > ALG13-ALG14 UDP-N-acetylglucosamine transferase heterodimer > catalytic component ALG13 (2):
LOC18098809, LOC7473871

Protein modification > glycosylation > N-linked glycosylation > dolichol-phosphate-linked oligosaccharide precursor assembly > ALG13-ALG14 UDP-N-acetylglucosamine transferase heterodimer > membrane-anchor component ALG14 (2):
LOC7496816 Potri.002G170700
